Path2Models BMID000000141089: Riboflavin metabolism
Organism: Pyrobaculum neutrophilum (strain DSM 2338 / JCM 9278 / V24Sta)
8 reactions and 6 genes.
The model assigns no subsystems; reactions are grouped by the KEGG pathway of their KEGG reaction, so a group may be only a fragment of its pathway. Arrows are two-way because the pipeline did not curate directions.

1. CTP:riboflavin 5'-phosphotransferase, EC 2.7.1.161
   H(+) + CDP + flavin mononucleotide <-> riboflavin + CTP(3-)  (intracellular)
   Genes: TNEU_RS06780 [Tneu_1345]

2. 6,7-Dimethyl-8-(1-D-ribityl)lumazine:6,7-dimethyl-8-(1-D-ribityl)lumazine 2,3-butanediyltransferase, EC 2.5.1.9
   H(+) + riboflavin + 5-amino-6-(D-ribitylamino)uracil <-> H(+) + 2 6,7-dimethyl-8-(1-D-ribityl)lumazine  (intracellular)
   Genes: ribC [Tneu_1285]

3. 5-amino-6-(D-ribitylamino)uracil butanedionetransferase, EC 2.5.1.78, 2.5.1.9
   H(+) + 6,7-dimethyl-8-(1-D-ribityl)lumazine + 2 H2O + phosphate <-> H(+) + 1-deoxy-L-glycero-tetrulose 4-phosphate + 5-amino-6-(D-ribitylamino)uracil  (intracellular)
   Genes: ribH [Tneu_1540]

4. D-ribulose 5-phosphate formate-lyase (L-3,4-dihydroxybutan-2-one 4-phosphate-forming), EC 4.1.99.12
   H(+) + 1-deoxy-L-glycero-tetrulose 4-phosphate + formate <-> D-ribulose 5-phosphate(2-)  (intracellular)
   Genes: TNEU_RS08805 [Tneu_1741]

5. ATP:riboflavin 5'-phosphotransferase, EC 2.7.1.26
   H(+) + flavin mononucleotide + ADP <-> riboflavin + ATP  (intracellular)
   Genes: TNEU_RS06780 [Tneu_1345]

6. 2,5-diamino-6-(5-phospho-D-ribitylamino)pyrimidin-4(3H)-one:NAD+ 1'-oxidoreductase, EC 1.1.1.302
   H(+) + NADH(2-) + 2,5-diamino-4-hydroxy-6-(5-phosphonatoribosylamino)pyrimidine(3-) <-> 2,5-diamino-6-(1-D-ribitylamino)pyrimidin-4(3H)-one 5'-phosphate + NAD(+)  (intracellular)
   Genes: TNEU_RS08810 [Tneu_1742]

7. 2,5-diamino-6-(5-phospho-D-ribitylamino)pyrimidin-4(3H)-one:NADP+ 1'-oxidoreductase, EC 1.1.1.302
   H(+) + NADPH + 2,5-diamino-4-hydroxy-6-(5-phosphonatoribosylamino)pyrimidine(3-) <-> 2,5-diamino-6-(1-D-ribitylamino)pyrimidin-4(3H)-one 5'-phosphate + NADP(+)  (intracellular)
   Genes: TNEU_RS08810 [Tneu_1742]

8. GTP 8,9-hydrolase (phosphate-forming), EC 3.5.4.29
   3 H2O + GTP <-> 2 H(+) + 2-amino-5-formylamino-6-(1-D-ribosylamino)pyrimidin-4(3H)-one 5'-phosphate + 2 phosphate  (intracellular)
   Genes: TNEU_RS08815 [Tneu_1743]